phaeogem Pylaiella littoralis: TCA cycle IV (2-oxoglutarate decarboxylase)
Organism: Pylaiella littoralis
6 reactions and 18 genes.

- (S)-malate <=> fumarate + H2O in the cytosol. (S)-Malate hydro-lyase, encoded by (P_littoralis_Contig923_16_5) or (P_littoralis_Contig11_9_2) or (P_littoralis_Contig750_8_1).
- succinate + an electron-transfer quinone <=> an electron-transfer quinol + fumarate in the cytosol. RXN-14971, encoded by (P_littoralis_Contig588_37_1) or (P_littoralis_Contig1204_7_1) or (P_littoralis_Contig980_15_1) or (P_littoralis_Contig35_190_1) or (P_littoralis_Contig137_25_1).
- D-threo-isocitrate + NADP+ <=> 2-oxoglutarate + CO2 + NADPH in the cytosol. IDH (ambiguous), encoded by P_littoralis_Contig180_101_2.
- (S)-malate + NAD+ <=> oxaloacetate + NADH + H+ in the cytosol. (S)-malate:NAD+ oxidoreductase, encoded by (P_littoralis_Contig65_30_2) or (P_littoralis_Contig23_117_3) or (P_littoralis_Contig543_39_1) or (P_littoralis_Contig548_13_1) or (P_littoralis_Contig36_151_1) or (P_littoralis_Contig36_151_1 and P_littoralis_Contig543_39_1) or (P_littoralis_Contig543_28_2).
- acetyl-CoA + H2O + oxaloacetate => citrate + coenzyme A + H+ in the cytosol. Citrate oxaloacetate-lyase ((pro-3S)-CH2COO- -> acetyl-CoA), encoded by P_littoralis_Contig67_42_1.
- succinate semialdehyde + NADP+ + H2O => succinate + NADPH + 2 H+ in the cytosol. Succinate-semialdehyde:NADP+ oxidoreductase, encoded by (P_littoralis_Contig107_52_1) or (P_littoralis_Contig598_23_2).